EMBL GEMs Thermodesulforhabdus norvegica DSM 9990: Reactions with no subsystem
Organism: Thermodesulforhabdus norvegica DSM 9990
25 reactions and 16 genes.

reaction | equation | compartment | EC | gene rule | PMID
L-alanine dehydrogenase | H+ + NADH + Ammonium + Pyruvate -> L-Alanine + H2O + NAD+ | cytosol | 1.4.1.1 | WP_093394979.1 | -
Biomass reaction | 0.000215957 10-Formyltetrahydrofolate + 0.497466 L-Alanine + 0.000215957 S-Adenosyl-L-methionine + 0.286451 L-Arginine + 0.233442 L-Asparagine + 0.233442 L-Aspartate + 52.4155 ATP + 0.00504062 Calcium + 0.00504062 Chloride + 0.000557809 CoA + 9.68419e-05 Co2+ + 0.129292 CTP + 0.000686609 Cu2+ + 0.0886878 L-Cysteine + 0.0253397 DATP + 0.0261638 DCTP + 0.0261638 DGTP + 0.0253397 DTTP + 0.000215957 FAD + 0.00650293 Fe2+ + 0.00756142 Fe3+ + 0.254849 L-Glutamine + 0.254849 L-Glutamate + 0.59329 Glycine + 0.208303 GTP + 47.0666 H2O + 0.0917461 L-Histidine + 0.281354 L-Isoleucine + 0.189029 Potassium + 0.436303 L-Leucine + 0.332324 L-Lysine + 0.148832 L-Methionine + 0.00840103 Magnesium + 0.000215957 5,10-Methylenetetrahydrofolate + 0.000669178 Mn2+ + 9.68419e-05 Menaquinol 8 + 0.00177318 NAD+ + 0.000432883 NADP+ + 0.179414 L-Phenylalanine + 0.214074 L-Proline + 0.000215957 Pyridoxal 5'-phosphate + 0.000215957 Riboflavin + 0.208977 L-Serine + 0.004201 Sulfate + 0.000215957 5,6,7,8-Tetrahydrofolate + 0.000215957 Thiamine diphosphate + 0.245675 L-Threonine + 0.0550478 L-Tryptophan + 0.133541 L-Tyrosine + 0.0968419 Undecaprenyl-diphospho-N-acetylmuramoyl-(N-acetylglucosamine)-L-ala-D-glu-meso-2,6-diaminopimeloyl-D-ala-D-ala + 0.139553 UTP + 0.409798 L-Valine + 0.000330231 Zinc -> 52.2462 ADP + 52.2462 H+ + 52.242 Phosphate + 0.749462 Diphosphate | cytosol | - | - | -
Alcohol dehydrogenase (propanol) | NAD+ + 1-Propanol <-> H+ + NADH + Propanal | cytosol | 1.1.1.202 | WP_093396475.1 or WP_093396479.1 | -
Arsenate reductase (thioredoxin) | Arsenate + Reduced thioredoxin -> Arsenite + H2O + Oxidized thioredoxin | cytosol | 1.20.4.4 | WP_093396197.1 | -
4 carboxymuconolactone decarboxylase | 4-Carboxymuconolactone -> CO2 + H+ + 5-Oxo-4,5-dihydrofuran-2-acetate | cytosol | 4.1.1.44 | - | -
Cysteine transaminase irreversible | L-Glutamate + Mercaptopyruvate -> 2-Oxoglutarate + L-Cysteine | cytosol | 2.6.1.3 | - | -
SCYSSL | 2 Reduced glutathione + S-Sulfo-L-cysteine <-> L-Cysteine + Oxidized glutathione + H+ + Sulfite | cytosol | - | - | -
3 hydroxyacyl CoA dehydratase  3 hydroxydodecanoyl CoA | (S)-3-Hydroxydodecanoyl-CoA <-> H2O + Trans Dodec 2 enoyl CoA | cytosol | - | WP_093394454.1 | -
Glutaredoxin reductase | Glutaredoxin (oxidized) + 2 Reduced glutathione -> Glutaredoxin (reduced) + Oxidized glutathione | cytosol | 1.8.4.2 | WP_093395125.1 | -
3 hydroxyacyl CoA dehydrogenase  acetoacetyl CoA | Acetoacetyl-CoA + H+ + NADH <-> NAD+ + S 3 Hydroxybutyryl CoA | cytosol | - | WP_093393862.1 | -
3 hydroxyacyl CoA dehydratase  3 hydroxybutanoyl CoA | S 3 Hydroxybutyryl CoA <-> Crotonoyl-CoA + H2O | cytosol | - | WP_093394454.1 | -
2-hydroxyhepta-2,4-diene-1,7-dioate isomerase | 2-Hydroxyhepta-2-4-dienedioate <-> 2-Oxohept-3-ene-1,7-dioate | cytosol | - | - | -
IMP cyclohydrolase | 5-Formamido-1-(5-phospho-D-ribosyl)imidazole-4-carboxamide -> H2O + IMP | cytosol | 3.5.4.10 | WP_093393754.1 | -
Acetohydroxy acid isomeroreductase | (S)-2-Acetolactate + H+ + NADPH -> (R)-2,3-Dihydroxy-3-methylbutanoate + NADP+ | cytosol | 1.1.1.86 | WP_093393433.1 | -
3-ketoacyl-CoA thiolase | 3-Oxohexanoyl-CoA + CoA -> Acetyl-CoA + Butanoyl-CoA | cytosol | 2.3.1.9 | WP_093393346.1 or WP_093396481.1 | -
3-ketoacyl-CoA thiolase | 3-Oxooctanoyl-CoA + CoA -> Acetyl-CoA + Hexanoyl-CoA (n-C6:0CoA) | cytosol | 2.3.1.9 | WP_093393346.1 or WP_093396481.1 | -
3-ketoacyl-CoA thiolase | 3-Oxodecanoyl-CoA + CoA -> Acetyl-CoA + Octanoyl-CoA (n-C8:0CoA) | cytosol | 2.3.1.9 | WP_093393346.1 or WP_093396481.1 | -
3-ketoacyl-CoA thiolase | 3-Oxododecanoyl-CoA + CoA -> Acetyl-CoA + Decanoyl-CoA (n-C10:0CoA) | cytosol | 2.3.1.9 | WP_093393346.1 or WP_093396481.1 | -
3-ketoacyl-CoA thiolase | 3-Oxotetradecanoyl-CoA + CoA -> Acetyl-CoA + Dodecanoyl-CoA (n-C12:0CoA) | cytosol | 2.3.1.9 | WP_093393346.1 or WP_093396481.1 | -
3-ketoacyl-CoA thiolase | 3-Oxohexadecanoyl-CoA + CoA -> Acetyl-CoA + Tetradecanoyl-CoA (n-C14:0CoA) | cytosol | 2.3.1.9 | WP_093393346.1 or WP_093396481.1 | -
Phosphoglycerate kinase | 3-Phospho-D-glyceroyl phosphate + ADP <-> 3-Phospho-D-glycerate + ATP | cytosol | - | WP_093395967.1 | -
Phosphoglycerate mutase | 3-Phospho-D-glycerate <-> D-Glycerate 2-phosphate | cytosol | 5.4.2.12 | WP_093393364.1 | -
Succinyldiaminopimelate transaminase | L-Glutamate + N-Succinyl-2-L-amino-6-oxoheptanedioate -> 2-Oxoglutarate + N-Succinyl-LL-2,6-diaminoheptanedioate | cytosol | 2.6.1.17 | - | -
Acetaldehyde:ferredoxin oxidoreductase | Acetaldehyde + H2O + Ferredoxin (oxidized form 4:2) -> Acetate + 3 H+ + Ferredoxin (reduced form 4:2) | cytosol | - | WP_093394600.1 or WP_093395270.1 | -
Ferredoxin : nadp reductase | H+ + NADH + 2 NADP+ + Ferredoxin (reduced form 4:2) -> NAD+ + 2 NADPH + Ferredoxin (oxidized form 4:2) | cytosol | - | WP_093396320.1 | -